Valine, leucine and isoleucine degradation - Saccharopolyspora erythraea
KEGG pathway sen00280
Organism: Saccharopolyspora erythraea (Prokaryotes > Bacteria > Actinomycetota > Saccharopolyspora)
The steps and any description are KEGG's general ones. This genome's genes are matched to them by orthology.
Class: Metabolism > Amino acid metabolism

Leucine degradation, leucine => acetoacetate + acetyl-CoA (module M00036, complete in this genome):
1) L-Leucine <=> 4-Methyl-2-oxopentanoate. L-Leucine + 2-Oxoglutarate <=> 4-Methyl-2-oxopentanoate + L-Glutamate (R01090, EC 2.6.1.42). Catalysed by branched-chain amino acid aminotransferase: SACE_1646.
2) 4-Methyl-2-oxopentanoate + Enzyme N6-(lipoyl)lysine => [Dihydrolipoyllysine-residue (2-methylpropanoyl)transferase] S-(3-methylbutanoyl)dihydrolipoyllysine. 4-Methyl-2-oxopentanoate + Thiamin diphosphate <=> 3-Methyl-1-hydroxybutyl-ThPP + CO2 (R07601, EC 1.2.4.4). Catalysed by 2-oxoisovalerate dehydrogenase E1 component subunit alpha: bkdA (SACE_5542), pdhA2 (SACE_3952), SACE_7294; 2-oxoisovalerate dehydrogenase E1 component subunit beta: pdhB1 (SACE_3953), pdhB1 (SACE_5543), pdhB2 (SACE_7295); 2-oxoisovalerate dehydrogenase E1 component: SACE_3884. Then: 3-Methyl-1-hydroxybutyl-ThPP + Enzyme N6-(lipoyl)lysine <=> [Dihydrolipoyllysine-residue (2-methylpropanoyl)transferase] S-(3-methylbutanoyl)dihydrolipoyllysine + Thiamin diphosphate (R07602, EC 1.2.4.4). Catalysed by 2-oxoisovalerate dehydrogenase E1 component subunit alpha: bkdA, pdhA2, SACE_7294; 2-oxoisovalerate dehydrogenase E1 component subunit beta: pdhB1, pdhB2; 2-oxoisovalerate dehydrogenase E1 component: SACE_3884.
3) [Dihydrolipoyllysine-residue (2-methylpropanoyl)transferase] S-(3-methylbutanoyl)dihydrolipoyllysine => 3-Methylbutanoyl-CoA + Enzyme N6-(dihydrolipoyl)lysine. 3-Methylbutanoyl-CoA + Enzyme N6-(dihydrolipoyl)lysine <=> CoA + [Dihydrolipoyllysine-residue (2-methylpropanoyl)transferase] S-(3-methylbutanoyl)dihydrolipoyllysine (R04097, EC 2.3.1.168). Catalysed by 2-oxoisovalerate dehydrogenase E2 component (dihydrolipoyl transacylase): bkdC2 (SACE_3954), bkdC2 (SACE_5544), bkdC1 (SACE_7296).
4) Enzyme N6-(dihydrolipoyl)lysine => Enzyme N6-(lipoyl)lysine. Enzyme N6-(dihydrolipoyl)lysine + NAD+ <=> Enzyme N6-(lipoyl)lysine + NADH + H+ (R07618, EC 1.8.1.4). Catalysed by dihydrolipoyl dehydrogenase: dldH2 (SACE_1639), pdhD (SACE_5677).
5) From the product of step 3: 3-Methylbutanoyl-CoA => 3-Methylcrotonyl-CoA. 3-Methylbutanoyl-CoA + FAD <=> 3-Methylcrotonyl-CoA + FADH2 (R04095, EC 1.3.8.7). Catalysed by acyl-CoA dehydrogenase: fadE21 (SACE_2745), acdA-3 (SACE_2850), fadE31 (SACE_5380), SACE_5699, SACE_5025, fadE1 (SACE_4125), fadE13 (SACE_3126), SACE_3565, SACE_3993.
6) 3-Methylcrotonyl-CoA => 3-Methylglutaconyl-CoA. ATP + 3-Methylcrotonyl-CoA + HCO3- <=> ADP + Orthophosphate + 3-Methylglutaconyl-CoA (R04138, EC 6.4.1.4). Catalysed by 3-methylcrotonyl-CoA carboxylase alpha subunit: SACE_7038; 3-methylcrotonyl-CoA carboxylase beta subunit: accD1 (SACE_7039).
7) 3-Methylglutaconyl-CoA <=> (S)-3-Hydroxy-3-methylglutaryl-CoA. (S)-3-Hydroxy-3-methylglutaryl-CoA <=> 3-Methylglutaconyl-CoA + H2O (R02085, EC 4.2.1.18). Catalysed by methylglutaconyl-CoA hydratase: echA21 (SACE_1464).
8) (S)-3-Hydroxy-3-methylglutaryl-CoA => Acetoacetate. (S)-3-Hydroxy-3-methylglutaryl-CoA <=> Acetyl-CoA + Acetoacetate (R01360, EC 4.1.3.4). Catalysed by hydroxymethylglutaryl-CoA lyase: hmgL (SACE_6499), SACE_4360, SACE_3041.

Propanoyl-CoA metabolism, propanoyl-CoA => succinyl-CoA (module M00741, complete in this genome):
1) Propanoyl-CoA => (S)-Methylmalonyl-CoA. ATP + Propanoyl-CoA + HCO3- <=> ADP + Orthophosphate + (S)-Methylmalonyl-CoA (R01859, EC 6.4.1.3). Catalysed by propionyl-CoA carboxylase beta subunit: pccB (SACE_3398); acetyl-CoA/propionyl-CoA/long-chain acyl-CoA carboxylase, biotin carboxylase, biotin carboxyl carrier protein: SACE_6509, SACE_3400; acyl-CoA carboxylase epsilon subunit: SACE_3399.
2) (S)-Methylmalonyl-CoA <=> (R)-Methylmalonyl-CoA. (R)-Methylmalonyl-CoA <=> (S)-Methylmalonyl-CoA (R02765, EC 5.1.99.1). Catalysed by methylmalonyl-CoA/ethylmalonyl-CoA epimerase: SACE_6238.
3) (R)-Methylmalonyl-CoA <=> Succinyl-CoA (R00833, EC 5.4.99.2). Catalysed by methylmalonyl-CoA mutase: mutB (SACE_5639), mutA (SACE_5638).

Further reactions:
  3-Methyl-2-oxobutanoic acid + Thiamin diphosphate => 2-Methyl-1-hydroxypropyl-ThPP. 3-Methyl-2-oxobutanoic acid + Thiamin diphosphate <=> 2-Methyl-1-hydroxypropyl-ThPP + CO2 (R07599, EC 1.2.4.4). Catalysed by 2-oxoisovalerate dehydrogenase E1 component subunit alpha: bkdA, pdhA2, SACE_7294; 2-oxoisovalerate dehydrogenase E1 component subunit beta: pdhB1, pdhB2; 2-oxoisovalerate dehydrogenase E1 component: SACE_3884.
  2-Methyl-1-hydroxypropyl-ThPP + Enzyme N6-(lipoyl)lysine <=> [Dihydrolipoyllysine-residue (2-methylpropanoyl)transferase] S-(2-methylpropanoyl)dihydrolipoyllysine + Thiamin diphosphate (R07600, EC 1.2.4.4). Catalysed by 2-oxoisovalerate dehydrogenase E1 component subunit alpha: bkdA, pdhA2, SACE_7294; 2-oxoisovalerate dehydrogenase E1 component subunit beta: pdhB1, pdhB2; 2-oxoisovalerate dehydrogenase E1 component: SACE_3884.
  (S)-3-Methyl-2-oxopentanoic acid + Thiamin diphosphate => 2-Methyl-1-hydroxybutyl-ThPP. (S)-3-Methyl-2-oxopentanoic acid + Thiamin diphosphate <=> 2-Methyl-1-hydroxybutyl-ThPP + CO2 (R07603, EC 1.2.4.4). Catalysed by 2-oxoisovalerate dehydrogenase E1 component subunit alpha: bkdA, pdhA2, SACE_7294; 2-oxoisovalerate dehydrogenase E1 component subunit beta: pdhB1, pdhB2; 2-oxoisovalerate dehydrogenase E1 component: SACE_3884.
  Enzyme N6-(lipoyl)lysine + 2-Methyl-1-hydroxybutyl-ThPP => [Dihydrolipoyllysine-residue (2-methylpropanoyl)transferase] S-(2-methylbutanoyl)dihydrolipoyllysine + Thiamin diphosphate. 2-Methyl-1-hydroxybutyl-ThPP + Enzyme N6-(lipoyl)lysine <=> [Dihydrolipoyllysine-residue (2-methylpropanoyl)transferase] S-(2-methylbutanoyl)dihydrolipoyllysine + Thiamin diphosphate (R07604, EC 1.2.4.4). Catalysed by 2-oxoisovalerate dehydrogenase E1 component subunit alpha: bkdA, pdhA2, SACE_7294; 2-oxoisovalerate dehydrogenase E1 component subunit beta: pdhB1, pdhB2; 2-oxoisovalerate dehydrogenase E1 component: SACE_3884.
  [Dihydrolipoyllysine-residue (2-methylpropanoyl)transferase] S-(2-methylbutanoyl)dihydrolipoyllysine => (S)-2-Methylbutanoyl-CoA + Enzyme N6-(dihydrolipoyl)lysine. (S)-2-Methylbutanoyl-CoA + Enzyme N6-(dihydrolipoyl)lysine <=> CoA + [Dihydrolipoyllysine-residue (2-methylpropanoyl)transferase] S-(2-methylbutanoyl)dihydrolipoyllysine (R03174, EC 2.3.1.168). Catalysed by 2-oxoisovalerate dehydrogenase E2 component (dihydrolipoyl transacylase): bkdC2, bkdC1.
  (S)-2-Methylbutanoyl-CoA => 2-Methylbut-2-enoyl-CoA. (S)-2-Methylbutanoyl-CoA + Acceptor <=> 2-Methylbut-2-enoyl-CoA + Reduced acceptor (R03172, EC 1.3.8.5, 1.3.8.7). Catalysed by acyl-CoA dehydrogenase: fadE21, acdA-3, fadE31, SACE_5699, SACE_5025, fadE1, fadE13, SACE_3565, SACE_3993; short-chain 2-methylacyl-CoA dehydrogenase: acdH (SACE_7037).
  2-Methylbut-2-enoyl-CoA => (2S,3S)-3-Hydroxy-2-methylbutanoyl-CoA. (2S,3S)-3-Hydroxy-2-methylbutanoyl-CoA <=> 2-Methylbut-2-enoyl-CoA + H2O (R04204, EC 4.2.1.17). Catalysed by enoyl-CoA hydratase: echA (SACE_6207); 3-hydroxyacyl-CoA dehydrogenase / enoyl-CoA hydratase / 3-hydroxybutyryl-CoA epimerase: fadB (SACE_6362).
  (2S,3S)-3-Hydroxy-2-methylbutanoyl-CoA <=> 2-Methylacetoacetyl-CoA. (2S,3S)-3-Hydroxy-2-methylbutanoyl-CoA + NAD+ <=> 2-Methylacetoacetyl-CoA + NADH + H+ (R04203, EC 1.1.1.35). Catalysed by 3-hydroxyacyl-CoA dehydrogenase / enoyl-CoA hydratase / 3-hydroxybutyryl-CoA epimerase: fadB.
  2-Methylacetoacetyl-CoA => Propanoyl-CoA + Acetyl-CoA. Propanoyl-CoA + Acetyl-CoA <=> CoA + 2-Methylacetoacetyl-CoA (R00927, EC 2.3.1.16). Catalysed by acetyl-CoA acyltransferase: fadA (SACE_3994), SACE_1824, fadA6 (SACE_2736), fadA (SACE_6363).
  Acetyl-CoA <=> Acetoacetyl-CoA. 2 Acetyl-CoA <=> CoA + Acetoacetyl-CoA (R00238, EC 2.3.1.16, 2.3.1.9). Catalysed by acetyl-CoA C-acetyltransferase: mmgA (SACE_1192), fadA6, SACE_7304, fadA4 (SACE_6236), fadA, catF (SACE_4011), fadA3 (SACE_0897); acetyl-CoA acyltransferase: fadA, SACE_1824, fadA6.
  [Dihydrolipoyllysine-residue (2-methylpropanoyl)transferase] S-(2-methylpropanoyl)dihydrolipoyllysine => 2-Methylpropanoyl-CoA + Enzyme N6-(dihydrolipoyl)lysine. 2-Methylpropanoyl-CoA + Enzyme N6-(dihydrolipoyl)lysine <=> CoA + [Dihydrolipoyllysine-residue (2-methylpropanoyl)transferase] S-(2-methylpropanoyl)dihydrolipoyllysine (R02662, EC 2.3.1.168). Catalysed by 2-oxoisovalerate dehydrogenase E2 component (dihydrolipoyl transacylase): bkdC2, bkdC1.
  2-Methylpropanoyl-CoA => 2-Methylprop-2-enoyl-CoA. 2-Methylpropanoyl-CoA + Acceptor <=> 2-Methylprop-2-enoyl-CoA + Reduced acceptor (R02661, EC 1.3.8.5, 1.3.8.7). Catalysed by acyl-CoA dehydrogenase: fadE21, acdA-3, fadE31, SACE_5699, SACE_5025, fadE1, fadE13, SACE_3565, SACE_3993; short-chain 2-methylacyl-CoA dehydrogenase: acdH.
  2-Methylprop-2-enoyl-CoA => (S)-3-Hydroxyisobutyryl-CoA. 2-Methylprop-2-enoyl-CoA + H2O <=> (S)-3-Hydroxyisobutyryl-CoA (R04224, EC 4.2.1.17). Catalysed by enoyl-CoA hydratase: echA; 3-hydroxyacyl-CoA dehydrogenase / enoyl-CoA hydratase / 3-hydroxybutyryl-CoA epimerase: fadB.
  (S)-3-Hydroxyisobutyrate <=> (S)-Methylmalonate semialdehyde. (S)-3-Hydroxyisobutyrate + NAD+ <=> (S)-Methylmalonate semialdehyde + NADH + H+ (R05066, EC 1.1.1.31). Catalysed by 3-hydroxyisobutyrate dehydrogenase: SACE_1371, mmsB (SACE_1459), SACE_3558.
  (S)-Methylmalonate semialdehyde => Methylmalonate. (S)-Methylmalonate semialdehyde + NAD+ + H2O <=> Methylmalonate + NADH + H+ (R03869, EC 1.2.1.3). Catalysed by aldehyde dehydrogenase (NAD+): aldA (SACE_1341), SACE_6565, SACE_2895, SACE_3969, SACE_4926.
  Methylmalonate => (R)-Methylmalonyl-CoA. Methylmalonate + CoA + ATP <=> (R)-Methylmalonyl-CoA + AMP + Diphosphate (R03383, EC 6.2.1.-). Catalysed by malonyl-CoA/methylmalonyl-CoA synthetase: fadD36 (SACE_3857).
  3-Methylcrotonyl-CoA <=> 3-Hydroxyisovaleryl-CoA. 3-Hydroxyisovaleryl-CoA <=> 3-Methylcrotonyl-CoA + H2O (R04137, EC 4.2.1.17). Catalysed by enoyl-CoA hydratase: echA; 3-hydroxyacyl-CoA dehydrogenase / enoyl-CoA hydratase / 3-hydroxybutyryl-CoA epimerase: fadB.
  Acetoacetate => Acetoacetyl-CoA. ATP + Acetoacetate + CoA <=> AMP + Diphosphate + Acetoacetyl-CoA (R01357, EC 6.2.1.16). Catalysed by acetoacetyl-CoA synthetase: acsA (SACE_0219).
  L-Valine <=> 3-Methyl-2-oxobutanoic acid. L-Valine + 2-Oxoglutarate <=> 3-Methyl-2-oxobutanoic acid + L-Glutamate (R01214, EC 2.6.1.42). Catalysed by branched-chain amino acid aminotransferase: SACE_1646.
  2-Methyl-3-oxopropanoate => Propanoyl-CoA. 2-Methyl-3-oxopropanoate + CoA + NAD+ <=> Propanoyl-CoA + CO2 + NADH + H+ (R00922, EC 1.2.1.27). Catalysed by malonate-semialdehyde dehydrogenase (acetylating) / methylmalonate-semialdehyde dehydrogenase: mmsA2 (SACE_1456), mmsA3 (SACE_5185), mmsA1 (SACE_4672).
  L-Isoleucine <=> (S)-3-Methyl-2-oxopentanoic acid. L-Isoleucine + 2-Oxoglutarate <=> (S)-3-Methyl-2-oxopentanoic acid + L-Glutamate (R02199, EC 2.6.1.42). Catalysed by branched-chain amino acid aminotransferase: SACE_1646.
  L-3-Aminoisobutanoate <=> (S)-Methylmalonate semialdehyde. L-3-Aminoisobutanoate + 2-Oxoglutarate <=> (S)-Methylmalonate semialdehyde + L-Glutamate (R04188, EC 2.6.1.22). Catalysed by 4-aminobutyrate aminotransferase / (S)-3-amino-2-methylpropionate transaminase / 5-aminovalerate transaminase: gabT (SACE_6022).

Compounds on the reference map, across all species:
Acetyl-CoA; Thiamin diphosphate; Succinyl-CoA; Propanoyl-CoA; L-Leucine; 3-Methyl-2-oxobutanoic acid; Acetoacetate; L-Valine; 4-Methyl-2-oxopentanoate; Acetoacetyl-CoA; (S)-3-Hydroxy-3-methylglutaryl-CoA; L-Isoleucine; 2-Methylpropanoyl-CoA; (S)-3-Methyl-2-oxopentanoic acid; (S)-Methylmalonyl-CoA; (R)-Methylmalonyl-CoA; Methylmalonate; (3R)-beta-Leucine; 3-Methylbutanoyl-CoA; 3-Methylcrotonyl-CoA; 3-Methylglutaconyl-CoA; L-3-Aminoisobutanoate; 2-Methylacetoacetyl-CoA; 2-Methylbut-2-enoyl-CoA; 2-Methylprop-2-enoyl-CoA; beta-Ketoisocaproate; (2S,3S)-3-Hydroxy-2-methylbutanoyl-CoA; Branched chain fatty acid; 3-Hydroxyisovaleryl-CoA; (S)-3-Hydroxyisobutyryl-CoA; (S)-3-Hydroxyisobutyrate; (S)-Methylmalonate semialdehyde; Enzyme N6-(lipoyl)lysine

Modules complete in this genome:
  Leucine degradation, leucine => acetoacetate + acetyl-CoA (M00036)
  Propanoyl-CoA metabolism, propanoyl-CoA => succinyl-CoA (M00741)
